Exchange/demand reaction in Elusimicrobium minutum Pei191
Subsystem of AGORA2 Elusimicrobium minutum Pei191, a genome-scale metabolic model of Elusimicrobium minutum Pei191, version 2.01. It holds 115 reactions and 102 genes.

1. Demand for ATP, Cytosolic
   ATP + H2O -> ADP + H+ + phosphate  (cytosol)

2. DNA replication
   -> DNA replication  (cytosol)
   Genes: unknown gene and EMIN_RS01085 and EMIN_RS00810 and EMIN_RS06225 and EMIN_RS00025 and EMIN_RS07445 and EMIN_RS06245 and EMIN_RS00010 and unknown gene and EMIN_RS00030 and EMIN_RS01035 and unknown gene and (EMIN_RS04855 or EMIN_RS02125 or EMIN_RS05020) and EMIN_RS00015 and EMIN_RS08395 and EMIN_RS04985 and EMIN_RS01070 and EMIN_RS01595 and unknown gene and EMIN_RS06910 and unknown gene and EMIN_RS04310 and EMIN_RS08495

3. Protein biosynthesis
   -> Protein biosynthesis  (cytosol)
   Genes: EMIN_RS03345 and EMIN_RS00940 and EMIN_RS07675 and EMIN_RS07085 and EMIN_RS08625 and EMIN_RS07065 and EMIN_RS00145 and EMIN_RS00345 and EMIN_RS07195 and EMIN_RS05825 and EMIN_RS02930 and EMIN_RS01975 and EMIN_RS01000 and EMIN_RS07200 and EMIN_RS07075 and unknown gene and EMIN_RS06230 and EMIN_RS07130 and EMIN_RS07440 and EMIN_RS07165 and EMIN_RS07170 and EMIN_RS07140 and EMIN_RS05925 and EMIN_RS07080 and EMIN_RS07150 and EMIN_RS00340 and unknown gene and EMIN_RS07210 and EMIN_RS03845 and EMIN_RS07120 and EMIN_RS03830 and EMIN_RS06900 and EMIN_RS01970 and EMIN_RS08640 and EMIN_RS01600 and EMIN_RS07145 and EMIN_RS04610 and EMIN_RS07890 and EMIN_RS07260 and EMIN_RS01275 and unknown gene and EMIN_RS04315 and EMIN_RS03815 and EMIN_RS07590 and EMIN_RS07135 and EMIN_RS08585 and EMIN_RS07920 and EMIN_RS07240 and EMIN_RS07175 and EMIN_RS06495 and EMIN_RS00460 and EMIN_RS00420 and EMIN_RS07185 and EMIN_RS05950 and EMIN_RS07895 and EMIN_RS03390 and EMIN_RS00295 and EMIN_RS00715 and EMIN_RS07160 and EMIN_RS07265 and EMIN_RS07155 and EMIN_RS04110 and EMIN_RS00455 and EMIN_RS01025 and EMIN_RS01775 and EMIN_RS07190 and EMIN_RS07180 and EMIN_RS08535 and EMIN_RS07205 and EMIN_RS00710 and EMIN_RS07620 and EMIN_RS01770 and EMIN_RS06915 and EMIN_RS07245 and EMIN_RS07125 and EMIN_RS00945 and EMIN_RS06905

4. RNA transcription
   -> RNA transcription  (cytosol)
   Genes: EMIN_RS01590 and unknown gene and EMIN_RS03435 and EMIN_RS06440 and unknown gene and EMIN_RS07255 and unknown gene and EMIN_RS03410 and EMIN_RS07250 and unknown genes and EMIN_RS07070 and EMIN_RS03820

Boundary reactions, cytosol, leaves the system: 5-deoxyribose; L-homocysteine.

Boundary reactions, extracellular space, both ways: 1,5-Diaminopentane; meso-2,6-Diaminoheptanedioate; 4-Aminobutanoate; 4-hydroxybenzoate; 7-Aminoclonazepam; Acetate; Acetaldehyde; N-acetyl-D-glucosamine; L-alanine; L-alanyl-L-aspartate; L-alanyl-L-glutamine; L-alanyl-L-glutamate; L-alanylglycine; L-alanyl-L-histidine; L-alanyl-L-leucine; L-alanyl-L-threonine; 7-Amino Nitrozepam; Arbutin; L-arginine; L-asparagine; calcium(2+); Cadmium; L-cysteinylglycine; Chloramphenicol; Chloride; Carbon dioxide; Co2+; Cu2+; Clonazepam; laurate; Ethanol; Fe2+; Fe3+; Folate; Formate; D-Fructose; D-Galactose; galactitol; D-Glucosamine; D-glucose; L-glutamine; L-glutamate; Glycine; Glycyl-L-asparagine; Glycyl-L-aspartate; Gly-Cys; Glycyl-L-glutamine; Glycyl-L-glutamate; Glycylleucine; Glycyl-L-methionine; Glycylphenylalanine; Glycylproline; Glycyl-L-tyrosine; proton; Hydrogen; Water; Hexadecanoate (n-C16:0); Hg2+; L-isoleucine; Indole; potassium; D-lactate; L-lactate; L-leucine; Maltose; D-Mannose; L-methionine; L-methionyl-L-alanine; magnesium; Mn2+; D-Mannitol; Menaquinone 7; Sodium; Nicotinate; Nitrosochloramphenicol; Ammonium; Nitrazepam, Benzalin, Neozepam; O2; octadecanoate (n-C18:0); Ornithine; Lead; L-phenylalanine; Protoheme; hydrogenphosphate; (R)-Pantothenate; Diphosphate; R406; R788 (Fostamatinib); D-ribose; Riboflavin; Salicin; D-glucitol; Siroheme; sulfate; Spermidine; Succinate; Sucrose; D-tagatose; Thiamin; Thymidine; Trehalose; L-tryptophan; tetradecanoate (n-C14:0); L-tyrosine; L-valine; xanthosine; Zinc.

Boundary reactions, cytosol, both ways: Produced biomass; Peptidoglycan polymer (n-1 subunits).

Genes: EMIN_RS01085, EMIN_RS00810, EMIN_RS06225, EMIN_RS00025, EMIN_RS07445, EMIN_RS06245, EMIN_RS00010, EMIN_RS00030, EMIN_RS01035, EMIN_RS04855, EMIN_RS02125, EMIN_RS05020, EMIN_RS00015, EMIN_RS08395, EMIN_RS04985, EMIN_RS01070, EMIN_RS01595, EMIN_RS06910, EMIN_RS04310, EMIN_RS08495, EMIN_RS03345, EMIN_RS00940, EMIN_RS07675, EMIN_RS07085, EMIN_RS08625, EMIN_RS07065, EMIN_RS00145, EMIN_RS00345, EMIN_RS07195, EMIN_RS05825, EMIN_RS02930, EMIN_RS01975, EMIN_RS01000, EMIN_RS07200, EMIN_RS07075, EMIN_RS06230, EMIN_RS07130, EMIN_RS07440, EMIN_RS07165, EMIN_RS07170, EMIN_RS07140, EMIN_RS05925, EMIN_RS07080, EMIN_RS07150, EMIN_RS00340, EMIN_RS07210, EMIN_RS03845, EMIN_RS07120, EMIN_RS03830, EMIN_RS06900, EMIN_RS01970, EMIN_RS08640, EMIN_RS01600, EMIN_RS07145, EMIN_RS04610, EMIN_RS07890, EMIN_RS07260, EMIN_RS01275, EMIN_RS04315, EMIN_RS03815, EMIN_RS07590, EMIN_RS07135, EMIN_RS08585, EMIN_RS07920, EMIN_RS07240, EMIN_RS07175, EMIN_RS06495, EMIN_RS00460, EMIN_RS00420, EMIN_RS07185, EMIN_RS05950, EMIN_RS07895, EMIN_RS03390, EMIN_RS00295, EMIN_RS00715, EMIN_RS07160, EMIN_RS07265, EMIN_RS07155, EMIN_RS04110, EMIN_RS00455, EMIN_RS01025, EMIN_RS01775, EMIN_RS07190, EMIN_RS07180, EMIN_RS08535, EMIN_RS07205, EMIN_RS00710, EMIN_RS07620, EMIN_RS01770, EMIN_RS06915, EMIN_RS07245, EMIN_RS07125, EMIN_RS00945, EMIN_RS06905, EMIN_RS01590, EMIN_RS03435, EMIN_RS06440, EMIN_RS07255, EMIN_RS03410, EMIN_RS07250, EMIN_RS07070, EMIN_RS03820